DTTP biosynthesis in Marinomonas arctica

Class: Pyrimidine metabolism. Proteins placed by automatic annotation (unreviewed entries).

Member: thymidylate synthase (EC 2.1.1.45). Genes: thyA (IBG28_17490, A0A7H1J4M2)
  dUMP + (6R)-5,10-methylene-5,6,7,8-tetrahydrofolate = 7,8-dihydrofolate + dTMP [RHEA:12104]
